AMP biosynthesis via de novo pathway in Hoylesella oralis ATCC 33269

Class: Purine metabolism. Proteins placed by automatic annotation (unreviewed entries).

Sub-pathway: AMP from IMP
Step 1 of 2: adenylosuccinate synthase (EC 6.3.4.4). Genes: purA (HMPREF0663_12006, E7RTD3)
  IMP + L-aspartate + GTP = N(6)-(1,2-dicarboxyethyl)-AMP + GDP + phosphate + 2 H(+) [RHEA:15753]
Step 2 of 2: adenylosuccinate lyase (EC 4.3.2.2). Genes: purB (HMPREF0663_10103, E7RLV3)
  N(6)-(1,2-dicarboxyethyl)-AMP = fumarate + AMP [RHEA:16853]
  (2S)-2-[5-amino-1-(5-phospho-beta-D-ribosyl)imidazole-4-carboxamido]succinate = 5-amino-1-(5-phospho-beta-D-ribosyl)imidazole-4-carboxamide + fumarate [RHEA:23920]
